Organism: Chlorocebus sabaeus. Proteins placed by automatic annotation (unreviewed entries).

Sub-pathway: L-methionine from L-homocysteine (BhmT route)
Step 1 of 1: betaine--homocysteine S-methyltransferase (EC 2.1.1.5). Genes: ENSCSAG00000015241.1 (A0A0D9RRV0)
  L-homocysteine + glycine betaine = N,N-dimethylglycine + L-methionine [RHEA:22336]

Sub-pathway: L-methionine from L-homocysteine (MetH route)
Step 1 of 1: methionine synthase (EC 2.1.1.13). Genes: ENSCSAG00000009702.1 (A0A0D9RBF8)
  (6S)-5-methyl-5,6,7,8-tetrahydrofolate + L-homocysteine = (6S)-5,6,7,8-tetrahydrofolate + L-methionine [RHEA:11172]

Not placed at a step:
Other members. Genes: ENSCSAG00000015246.1 (A0A0D9RRV5)

Pathway: L-methionine biosynthesis via de novo pathway (amino-acid biosynthesis) in Chlorocebus sabaeus.
